Valine, leucine and isoleucine degradation in Hydrogenobaculum sp. Y04AAS1
Subsystem of KBase model GCF_000020785.1, a genome-scale metabolic model of Hydrogenobaculum sp. Y04AAS1. It holds 3 reactions and 1 gene.
The model file names no subsystems; reactions are grouped by the subsystem or pathway that their identifiers have in BiGG, VMH, KEGG or MetaCyc, so a group may be only a fragment of its pathway.

- 2-Oxoglutarate + L-Isoleucine ⇌ L-Glutamate + 3MOP in the cytosol. L-Isoleucine:2-oxoglutarate aminotransferase (EC 2.6.1.42), encoded by HY04AAS1_RS06895.
- 2-Oxoglutarate + L-Valine ⇌ L-Glutamate + 3-Methyl-2-oxobutanoate in the cytosol. L-Valine:2-oxoglutarate aminotransferase (EC 2.6.1.42, 2.6.1.6), encoded by HY04AAS1_RS06895.
- 2-Oxoglutarate + L-Leucine ⇌ L-Glutamate + 4MOP in the cytosol. L-Leucine:2-oxoglutarate aminotransferase (EC 2.6.1.42, 2.6.1.6, 2.6.1.67), encoded by HY04AAS1_RS06895.